Ubiquinone biosynthesis in Nitrosopumilus maritimus SCM1

Genome GCF_000018465.1 (Nitrososphaerota); 4 of 9 orthologous groups present.

- UbiD, 3-polyprenyl-4-hydroxybenzoate decarboxylase catalytic subunit (COG0043; EC 4.1.1.98): NMAR_RS02970 (WP_012214938.1, 480 aa), NMAR_RS08545 (WP_012215980.1, 443 aa)
  a 4-hydroxy-3-(all-trans-polyprenyl)benzoate + H(+) = a 2-(all-trans-polyprenyl)phenol + CO2
- UbiX, 3-polyprenyl-4-hydroxybenzoate decarboxylase partner subunit (COG0163; EC 2.5.1.129): NMAR_RS04125 (WP_012215154.1, 185 aa)
  dimethylallyl phosphate + FMNH2 = prenylated FMNH2 + phosphate
- AarF, Probable protein kinase of UbiI (COG0661): NMAR_RS09135 (WP_012216091.1, 514 aa)
- UbiG, 2-polyprenyl-6-hydroxyphenol methylase (COG2227; EC 2.1.1.222): NMAR_RS00560 (WP_012214493.1, 306 aa), NMAR_RS07330 (WP_012215749.1, 288 aa)
  a 3-(all-trans-polyprenyl)benzene-1,2-diol + S-adenosyl-L-methionine = a 2-methoxy-6-(all-trans-polyprenyl)phenol + S-adenosyl-L-homocysteine + H(+)
Not found in this genome: UbiC (COG3161), UbiA (COG0382), UbiH (COG0654), COQ7 (COG2941), COQ4 (COG5031)
